Target: Vps33a
Organism: Mus musculus (translated from human by orthology)
Identifier: Q9D2N9
Protein name: Vacuolar protein sorting-associated protein 33A

Regulation collected from pathway and interaction resources:
1. Binding partners, no direction known: Uvrag [HINT, SPIKE; PMID 20562859, 24554770]; Vps16 [HINT, HPRD, IntAct, Lit-BM-17; PMID 20190753, 23901104, 25783203, 26496610, 29778605, 33422265, 33961781, 35271311, 11382755, 26463206]; Vps18 [HINT, HPRD, IntAct; PMID 11382755, 24554770, 25783203, 26496610]